Folate Metabolism in Fimbriiglobus ruber SP5
Subsystem of EMBL GEMs Fimbriiglobus ruber SP5, a genome-scale metabolic model of Fimbriiglobus ruber SP5. It holds 16 reactions and 10 genes.
The model file names no subsystems; reactions are grouped by the subsystem or pathway that their identifiers have in BiGG, VMH, KEGG or MetaCyc, so a group may be only a fragment of its pathway.

1. Glycolaldehyde dehydrogenase, EC 1.2.1.21
   Glycolaldehyde + H2O + NAD+ -> Glycolate + 2 H+ + NADH  (cytosol)
   Genes: WP_088258064.1

2. 2-amino-4-hydroxy-6-hydroxymethyldihydropteridine diphosphokinase
   ATP + 2 Amino 4 hydroxy 6 hydroxymethyl 7 8 dihydropteridine -> AMP + H+ + 2 Amino 4 hydroxy 6 hydroxymethyl 7 8 dihydropteridine diphosphate  (cytosol)

3. Dihydropteroate synthase, EC 2.5.1.15
   4-Aminobenzoate + 2 Amino 4 hydroxy 6 hydroxymethyl 7 8 dihydropteridine diphosphate -> Dihydropteroate + Diphosphate  (cytosol)
   Genes: WP_088260930.1

4. Methylenetetrahydrofolate dehydrogenase (NADP), EC 1.5.1.5
   5,10-Methylenetetrahydrofolate + NADP+ <-> 5,10-Methenyltetrahydrofolate + NADPH  (cytosol)
   Genes: WP_088253762.1

5. Methenyltetrahydrofolate cyclohydrolase, EC 3.5.4.9
   H2O + 5,10-Methenyltetrahydrofolate <-> 10-Formyltetrahydrofolate + H+  (cytosol)
   Genes: WP_088253762.1

6. Formyltetrahydrofolate deformylase, EC 3.5.1.10
   10-Formyltetrahydrofolate + H2O -> Formate + H+ + 5,6,7,8-Tetrahydrofolate  (cytosol)
   Genes: WP_088254367.1

7. Formate-tetrahydrofolate ligase, EC 6.3.4.3
   ATP + Formate + 5,6,7,8-Tetrahydrofolate -> 10-Formyltetrahydrofolate + ADP + Phosphate  (cytosol)
   Genes: WP_088253762.1

8. Tetrahydrofolate aminomethyltransferase, EC 2.1.2.10
   H2O + 5,10-Methenyltetrahydrofolate -> 5-Formyltetrahydrofolate + H+  (cytosol)
   Genes: WP_088259195.1

9. Aminomethyltransferase, EC 2.1.2.10
   5-Formyltetrahydrofolate + H+ -> H2O + 5,10-Methenyltetrahydrofolate  (cytosol)
   Genes: WP_088259561.1

10. 5 formethyltetrahydrofolate cyclo ligase, EC 6.3.3.2
   5-Formyltetrahydrofolate + ATP -> ADP + 5,10-Methenyltetrahydrofolate + Phosphate  (cytosol)
   Genes: WP_088260862.1

11. Methylenetetrahydrofolate dehydrogenase  NAD, EC 1.5.1.15
   5,10-Methylenetetrahydrofolate + NAD+ -> 5,10-Methenyltetrahydrofolate + NADH  (cytosol)
   Genes: WP_088260310.1

12. 5,10-methylenetetrahydrofolate reductase (NADH), EC 1.5.1.20
   2 H+ + 5,10-Methylenetetrahydrofolate + NADH -> 5-Methyltetrahydrofolate + NAD+  (cytosol)
   Genes: WP_088255870.1

13. 5,10-methylenetetrahydrofolate reductase (NADH), EC 1.5.1.20
   H+ + 5,10-Methylenetetrahydrofolate + NADH -> 5-Methyltetrahydrofolate + NAD+  (cytosol)
   Genes: WP_088255870.1

14. 5 10 methylenetetrahydrofolatereductase  NADPH, EC 1.5.1.20
   2 H+ + 5,10-Methylenetetrahydrofolate + NADPH -> 5-Methyltetrahydrofolate + NADP+  (cytosol)
   Genes: WP_088255870.1

15. Dihydrofolate reductase
   7,8-Dihydrofolate + NADP+ <-> NADPH + Folate  (cytosol)
   Genes: WP_088252233.1

16. Folate reductase, EC 1.5.1.3
   NADPH + Folate -> 7,8-Dihydrofolate + NADP+  (cytosol)
   Genes: WP_088252233.1